One subsystem of 28087.13 (emmamglass/ProbioticsAndWomensHealth), a genome-scale metabolic model of Legionella sainthelensi: 11 reactions and 13 genes.
The model file names no subsystems; reactions are grouped by the subsystem or pathway that their identifiers have in BiGG, VMH, KEGG or MetaCyc, so a group may be only a fragment of its pathway.
Gene identifiers with a prefix, such as rub:GBA63_11955, appear to be sequence matches in KEGG and can belong to other species.

- 2 Pyruvate + H+ => CO2 + ALCTT in the cytosol. Acetolactate Synthase (EC 2.2.1.6), encoded by rub:GBA63_11955 or lsh:CAB17_02180.
- Pantetheine + ATP <=> Phosphopantetheine + ADP + H+ in the cytosol. ATP:pantothenate 4'-phosphotransferase (EC 2.7.1.33, 2.7.1.34), encoded by lsh:CAB17_08600.
- Dephospho-CoA + H2O <=> AMP + Phosphopantetheine + 2 H+ in the cytosol. Dephospho-CoA nucleotidohydrolase (EC 3.6.1.9), encoded by thap:FNC98_12040.
- ATP + Phosphopantetheine => PPi + Dephospho-CoA in the cytosol. Pantetheine-Phosphate Adenylyltransferase (EC 2.7.7.3), encoded by lsh:CAB17_06165.
- ATP + Dephospho-CoA => ADP + CoA + H+ in the cytosol. Dephospho-Coa Kinase (EC 2.7.1.24), encoded by ntt:TAO_1727 or aja:AJAP_13735 or lsh:CAB17_13440 or amyc:CU254_22845.
- PAN + ATP <=> ADP + H+ + 4-phosphopantothenate in the cytosol. ATP:pantothenate 4'-phosphotransferase (EC 2.7.1.33), encoded by lsh:CAB17_08600.
- 4-phosphopantothenate + CTP + L-Cysteine => PPi + CMP + 2 H+ + (R)-4'-Phosphopantothenoyl-L-cysteine in the cytosol. (R)-4'-Phosphopantothenate:L-Cysteine Ligase (EC 6.3.2.5), encoded by lsh:CAB17_01800.
- (R)-4'-Phosphopantothenoyl-L-cysteine + H+ => CO2 + Phosphopantetheine in the cytosol. N-[(R)-4'-Phosphopantothenoyl]-L-cysteine carboxy-lyase (EC 4.1.1.36), encoded by lsh:CAB17_01800.
- N-Pantothenoylcysteine + ATP <=> ADP + H+ + (R)-4'-Phosphopantothenoyl-L-cysteine in the cytosol. ATP:pantothenate 4'-phosphotransferase (EC 2.7.1.33), encoded by lsh:CAB17_08600.
- apo-ACP + CoA <=> Adenosine 3-5-bisphosphate + ACP in the cytosol. CoA:apo-[acyl-carrier-protein] pantetheinephosphotransferase (EC 2.7.8.-, 2.7.8.7), encoded by ahm:TL08_17625 or lsh:CAB17_15730.
- H2O + 3-Methyl-2-oxobutanoate + 5-10-Methylenetetrahydrofolate <=> 2-Dehydropantoate + Tetrahydrofolate in the cytosol. 3-CH3-2-OXOBUTANOATE-OH-CH3-XFER-RXN (EC 2.1.2.11), encoded by lsh:CAB17_06040.

Genes: rub:GBA63_11955, lsh:CAB17_02180, thap:FNC98_12040, lsh:CAB17_06165, ntt:TAO_1727, aja:AJAP_13735, lsh:CAB17_13440, amyc:CU254_22845, lsh:CAB17_01800, lsh:CAB17_08600, ahm:TL08_17625, lsh:CAB17_15730, lsh:CAB17_06040

Subsystem: Pantothenate and CoA biosynthesis